EMBL GEMs Brevibacillus choshinensis DSM 8552: Exchange and demand reactions
Organism: Brevibacillus choshinensis DSM 8552
201 reactions.

Boundary reactions, extracellular space, both ways: D-Glucose; H2O; 2',3'-Cyclic AMP; 2',3'-Cyclic CMP; 2',3'-Cyclic GMP; 2',3'-Cyclic UMP; 2-Dehydro-D-gluconate; H+; 2 Hydroxymethyl phenol; 2-Phosphoglycolate; L-Leucine; 3'-AMP; 3'-cmp; 3'-GMP; 3 Hydroxyphenylacetic acid; 3-Methylbutanoic acid; 3'-UMP; 4-Hydroxybenzaldehyde; 4-Hydroxybenzoate; L-Alanine; Chloride; L-alanine-D-glutamate-meso-2,6-diaminoheptanedioate-D-alanine; L-Arabinose; L Arabinitol; 4-Aminobutanoate; Acetoacetate; Acetaldehyde; N-Acetyl-D-glucosamine; Acetate; N-Acetylneuraminate; Phosphate; Riboflavin; Adenosine; Inosine; Ammonium; 2-Oxoglutarate; L-Malate; D-Alanyl-D-alanine; D-Alanine; L-Glutamine; Glycine; L-Serine; L-Threonine; L-Arginine; Allantoin; Cys-Gly; Maltose; Maltotriose; N-Acetyl-D-glucosamine(anhydrous)N-Acetylmuramic acid; Fe3+; Arbutin; L-Lysine; Ornithine; L-Aspartate; L-Phenylalanine; Potassium; L-Proline; Beta-Alanine; Cellobiose; Methanol; R R 2 3 Butanediol; Butanesulfonate; Butyrate (n-C4:0); Benzaldehyde; Benzoate; Calcium; 1,5-Diaminopentane; Choline sulfate; Citrate; Magnesium; Mn2+; Co2+; Zinc; Succinate; Formate; Oxalate; CO2; Cytosine; Cu2+; Cu+; O2; L-Glutamate; Cytidine; Decanoate (n-C10:0); Deoxycytidine; 2-Dehydro-3-deoxy-D-gluconate; Deoxyribose; D-Serine; D-Galacturonate; Ethanolamine; Ethanesulfonate; Ethanol; H2; Fe2+; Fumarate; Sn-Glycero-3-phosphocholine; Sn-Glycero-3-phosphoethanolamine; Sn-Glycero-3-phospho-1-inositol; Glycerophosphoserine; D-Galactose; L-Galactonate; Galactitol; D-Glucosamine; Reduced glutathione; D Gluconate; D-Glucuronate; Glycerol 3-phosphate; Glycine betaine; Glycerol; Guanosine; Oxidized glutathione; Hydrogen peroxide; Guanine; Hydrogen sulfide; Hexanesulfonate; L-Histidine; 4-Hydroxyphenylacetate; Hydroquinone; Hypoxanthine; Taurine; Indole 3 acetaldehyde; L-Isoleucine; Myo-Inositol; Isethionic acid; Lactose; L-Lactate; Laminaribiose; Laminarin (n=30 repeat units, beta -1,3 glc); D-Malate; Maltoheptaose; Maltotetraose; Two linked disacharide pentapeptide murein units (uncrosslinked, middle of chain); Two disacharide linked murein units, pentapeptide crosslinked tetrapeptide (A2pm->D-ala) (middle of chain); Two disacharide linked murein units, pentapeptide corsslinked tripeptide (A2pm->A2pm) (middle of chain); Three linked disacharide pentapeptide murein units (uncrosslinked, middle of chain); Three disacharide linked murein units (pentapeptide crosslinked tetrapeptide (A2pm->D-ala) tetrapeptide corsslinked tetrapeptide (A2pm->D-ala)) (middle of chain); Two disacharide linked murein units, tetrapeptide corsslinked tetrapeptide (A2pm->D-ala) (middle of chain); Three disacharide linked murein units (tetrapeptide crosslinked tetrapeptide (A2pm->D-ala) & tetrapeptide corsslinked tetrapeptide (A2pm->D-ala)) (middle of chain); Two linked disacharide pentapeptide and tetrapeptide murein units (uncrosslinked, middle of chain); Two linked disacharide tetrapeptide murein units (uncrosslinked, middle of chain); Two linked disacharide tetrapeptide and tripeptide murein units (uncrosslinked, middle of chain); Two linked disacharide pentapeptide and tripeptide murein units (uncrosslinked, middle of chain); Melibiose; L-Methionine; L Methionine S oxide; Molybdate; Undecaprenyl-diphospho-N-acetylmuramoyl-(N-acetylglucosamine)-L-ala-D-glu-meso-2,6-diaminopimeloyl-D-ala-D-ala; Undecaprenyl diphosphate; Methanesulfonate; NMN.
Boundary reactions, extracellular space, both ways: Nitrite; UMP; Nitrate; Nitric oxide; Uridine; Undecaprenyl diphosphate galactose-rhamnose-mannose-abequose-acetyl; Octanoate (n-C8:0); Orotate; Phenylacetic acid; (R)-Pantothenate; Propionate (n-C3:0); Phenylpropanoate; L-Prolinylglycine; O-Phospho-L-serine; Putrescine; Pyruvate; Sulfate; Urate; L-Tryptophan; L-Tyrosine; L-Valine; Raffinose; Ribitol; Spermidine; D-Ribose; L-Rhamnose; Salicin; D-Sorbitol; Shikimate; Sulfite; Sulfur; Sulfoacetate; L-tartrate; Thiamin; Thymidine; Trimethylamine; Trimethylamine N-oxide; Toluene; Trehalose; Thiosulfate; Undecaprenyl phosphate; Uracil; Xanthine; Xanthosine.
Boundary reactions, cytosol, leaves the system: P-Cresol; 4-Hydroxy-benzyl alcohol; 5'-deoxyribose; Heme O; Lipoate (protein bound); Molybdate; Siroheme.